Pathway: ABC transporters - Diaphorobacter sp. HDW4A
KEGG pathway dih02010
Organism: Diaphorobacter sp. HDW4A (Prokaryotes > Bacteria > Betaproteobacteria > Diaphorobacter)
Projected from a reference pathway through KEGG orthologs, so not all of it need apply to this organism.
Class: Environmental Information Processing > Membrane transport

[Interactions and regulation (reference wiring, genes placed by orthology)]
Sulfate/Thiosulfate is linked to the complex of G7047_11310 [cysA] + cysW + cysT + G7047_11325 [cysP] (relation type not given).
Orthophosphate is linked to the complex of pstB + pstA + pstC + pstS (relation type not given).
Nitrate/Nitrite/Cyanate is linked to the complex of G7047_23255 [nrtC] + ntrB + G7047_23265 [nrtA] (relation type not given).
Orthophosphoric monoester is linked to the complex of phnC + phnE + phnD (relation type not given).
Lipopolysaccharide is linked to the complex of G7047_16345 [wzt] group (G7047_16345 [wzt], G7047_18315 [wzt], G7047_19470 [wzt], G7047_07260 [wzt]) + G7047_16340 [wzm] group (G7047_16340 [wzm], G7047_18320 [wzm], G7047_19475 [wzm], G7047_07265 [wzm]) (relation type not given).
Taurine is linked to the complex of G7047_00755 [tauB] + G7047_00750 [tauC] + tauA (relation type not given).
Alkanesulfonate is linked to the complex of G7047_17735 [ssuB] + G7047_17740 [ssuC] + G7047_17745 [ssuA]/G7047_16985 [ssuA]/G7047_07405 [ssuA] (relation type not given).
L-Glutamate/L-Aspartate is linked to the complex of G7047_18825 [gltL] + G7047_18835 [gltJ] + G7047_18830 [gltK] + G7047_23320 [gltI]/G7047_18840 [gltI] (relation type not given).
Fe3+ is linked to the complex of G7047_26120 [afuC] group (G7047_26120 [afuC], G7047_03045 [afuC], G7047_03655 [afuC], G7047_05970 [afuC], G7047_07610 [afuC]) + G7047_26125 [afuB] group (G7047_26125 [afuB], G7047_03040 [afuB], G7047_03650 [afuB], G7047_05965 [afuB], G7047_07605 [afuB]) + G7047_07600 [afuA] group (G7047_07600 [afuA], G7047_26115 [afuA], G7047_03035 [afuA], G7047_03660 [afuA], G7047_05960 [afuA]) (relation type not given).
Molybdate is linked to the complex of modC + modB + modA group (modA, G7047_15135 [modA], G7047_20655 [modA], G7047_27820 [modA]) (relation type not given).
Lipoprotein is linked to the complex of lolD + G7047_00855 [lolC_E_F] (relation type not given).
Lipopolysaccharide is linked to the complex of lptB + lptG + lptF (relation type not given).
Maltose/Maltodextrin is linked to ugpC (relation type not given).
Betaine/Choline/L-Proline is linked to the complex of proV + proW + proX (relation type not given).
Galactose oligosaccharide/Cyclomaltodextrin/Maltodextrin is linked to ugpC (relation type not given).
L-Valine/L-Leucine/L-Isoleucine is linked to the complex of G7047_13065 [livF] group (G7047_13065 [livF], G7047_15955 [livF], G7047_17595 [livF], G7047_17765 [livF], G7047_20135 [livF], G7047_20430 [livF], G7047_22375 [livF], G7047_24840 [livF], G7047_24980 [livF], G7047_26200 [livF], G7047_27685 [livF], G7047_04785 [livF], G7047_05180 [livF], G7047_05740 [livF], G7047_05815 [livF], G7047_05935 [livF], G7047_07510 [livF], G7047_08055 [livF], G7047_09790 [livF], G7047_09920 [livF], G7047_11270 [livF], G7047_12350 [livF]) + livG group (livG, G7047_20435 [livG], G7047_24975 [livG], G7047_13070 [livG], G7047_15960 [livG], G7047_17600 [livG], G7047_17770 [livG], G7047_20115 [livG], G7047_22370 [livG], G7047_24835 [livG], G7047_26195 [livG], G7047_27680 [livG], G7047_04790 [livG], G7047_05175 [livG], G7047_05745 [livG], G7047_05795 [livG], G7047_05930 [livG], G7047_07505 [livG], G7047_09785 [livG], G7047_09925 [livG], G7047_11265 [livG], G7047_12345 [livG]) + G7047_13055 [livM] group (G7047_13055 [livM], G7047_15935 [livM], G7047_17605 [livM], G7047_17775 [livM], G7047_20125 [livM], G7047_22365 [livM], G7047_26190 [livM], G7047_04795 [livM], G7047_05170 [livM], G7047_05750 [livM], G7047_05805 [livM], G7047_05925 [livM], G7047_07500 [livM], G7047_08065 [livM], G7047_09780 [livM], G7047_09930 [livM], G7047_11260 [livM], G7047_12340 [livM]) + livH group (livH, G7047_11255 [livH], G7047_13060 [livH], G7047_15940 [livH], G7047_17610 [livH], G7047_17780 [livH], G7047_20120 [livH], G7047_20440 [livH], G7047_22360 [livH], G7047_24830 [livH], G7047_24970 [livH], G7047_26185 [livH], G7047_27670 [livH], G7047_04800 [livH], G7047_05165 [livH], G7047_05755 [livH], G7047_05800 [livH], G7047_05920 [livH], G7047_07495 [livH], G7047_09775 [livH], G7047_09935 [livH], G7047_12335 [livH]) + G7047_13080 [livK] group (G7047_13080 [livK], G7047_14510 [livK], G7047_15945 [livK], G7047_15950 [livK], G7047_17785 [livK], G7047_18060 [livK], G7047_20130 [livK], G7047_20445 [livK], G7047_22355 [livK], G7047_24800 [livK], G7047_24965 [livK], G7047_26165 [livK], G7047_27290 [livK], G7047_27665 [livK], G7047_03300 [livK], G7047_03835 [livK], G7047_04805 [livK], G7047_05160 [livK], G7047_05760 [livK], G7047_05810 [livK], G7047_07515 [livK], G7047_08000 [livK], G7047_08075 [livK], G7047_09450 [livK], G7047_09770 [livK], G7047_09940 [livK], G7047_10375 [livK], G7047_11250 [livK], G7047_12330 [livK]) (relation type not given).
Melibiose/Raffinose/Isomaltotriose is linked to ugpC (relation type not given).
Mannitol/D-Sorbitol is linked to ugpC (relation type not given).
D-Methionine is linked to the complex of G7047_17720 [metN]/G7047_11415 [metN] + G7047_17715 [metI]/G7047_11410 [metI] + G7047_17725 [metQ] group (G7047_17725 [metQ], G7047_03710 [metQ], G7047_04860 [metQ], G7047_11390 [metQ]) (relation type not given).
Urea is linked to the complex of urtE + urtD + urtC + urtB + urtA (relation type not given).
Sucrose/Maltose/alpha,alpha-Trehalose is linked to ugpC (relation type not given).
Cellobiose is linked to ugpC (relation type not given).
alpha-1,5-L-Arabinobiose/alpha-1,5-L-Arabinotriose/alpha-1,5-L-Arabinotetraose is linked to ugpC (relation type not given).
Chitobiose is linked to ugpC (relation type not given).
Phospholipid is linked to the complex of G7047_17465 [mlaF]/G7047_21600 [mlaF] + mlaE/G7047_21605 [mlaE]/G7047_12775 [mlaE] + G7047_17445 [mlaC] + mlaD/G7047_21595 [mlaD]/G7047_12770 [mlaD] + G7047_17440 [mlaB] (relation type not given).
D-Glucose/D-Mannose is linked to ugpC (relation type not given).
Adenosine/Inosine/Uridine is linked to the complex of G7047_15810 [bmpA] group (G7047_15810 [bmpA], G7047_15815 [bmpA], G7047_22385 [bmpA], G7047_00350 [bmpA], G7047_01880 [bmpA]) + G7047_15820 [nupC]/G7047_22400 [nupC] + G7047_15830 [nupA]/G7047_22390 [nupA] + G7047_15825 [nupB]/G7047_22395 [nupB] (relation type not given).
AI-2/D-Ribose/D-Xylose is linked to the complex of G7047_20865 [rbsA]/G7047_28785 [rbsA] + G7047_20860 [rbsC]/G7047_28790 [rbsC] + G7047_20870 [rbsB]/G7047_28780 [rbsB] (relation type not given).
Nickel is linked to G7047_29085 [cbiK] (relation type not given).
Biotin is linked to the complex of G7047_11360 [bioN] + G7047_11355 [bioM] + G7047_11365 [bioY] (relation type not given).
Biotin is linked to G7047_11365 [bioY] (relation type not given).
sn-Glycerol 3-phosphate is linked to the complex of ugpC + ugpE + ugpA + ugpB (relation type not given).
Glycerol is linked to the complex of G7047_20575 [glpS] + G7047_20560 [glpQ] + G7047_20565 [glpP] + G7047_20550 [glpV] + G7047_20570 [glpT] (relation type not given).

[Genes]
G7047_11325: sulfate ABC transporter substrate-binding protein [K02048]
G7047_11490: sulfate ABC transporter substrate-binding protein [K23163]
cysT (G7047_11320): sulfate ABC transporter permease subunit CysT [K02046]
cysW (G7047_11315): sulfate ABC transporter permease subunit CysW [K02047]
G7047_11310: sulfate ABC transporter ATP-binding protein [K02045; EC 7.3.2.3]
G7047_23265: ABC transporter substrate-binding protein [K15576]
ntrB (G7047_23260): nitrate ABC transporter permease [K15577]
G7047_23255: ABC transporter ATP-binding protein [K15578; EC 7.3.2.4]
tauA (G7047_14910): taurine ABC transporter substrate-binding protein [K15551]
tauA (G7047_00760): taurine ABC transporter substrate-binding protein [K15551]
G7047_00750: ABC transporter permease subunit [K15552]
G7047_00755: ATP-binding cassette domain-containing protein [K10831; EC 7.6.2.7]
G7047_17745: ABC transporter substrate-binding protein [K15553]
G7047_16985: ABC transporter substrate-binding protein [K15553]
G7047_07405: ABC transporter substrate-binding protein [K15553]
G7047_17740: ABC transporter permease subunit [K15554]
G7047_17735: ABC transporter ATP-binding protein [K15555; EC 7.6.2.14]
G7047_15135: ABC transporter substrate-binding protein [K02020]
modA (G7047_15970): molybdate ABC transporter substrate-binding protein [K02020]
G7047_20655: ABC transporter substrate-binding protein [K02020]
G7047_27820: ABC transporter substrate-binding protein [K02020]
modB (G7047_15975): molybdate ABC transporter permease subunit [K02018]
modC (G7047_15980): molybdenum ABC transporter ATP-binding protein [K02017; EC 7.3.2.5]
G7047_07600: extracellular solute-binding protein [K02012]
G7047_26115: putative 2-aminoethylphosphonate ABC transporter substrate-binding protein [K02012]
G7047_03035: extracellular solute-binding protein [K02012]
G7047_03660: putative 2-aminoethylphosphonate ABC transporter substrate-binding protein [K02012]
G7047_05960: Fe(3+) ABC transporter substrate-binding protein [K02012]
G7047_26125: putative 2-aminoethylphosphonate ABC transporter permease subunit [K02011]
G7047_03040: iron ABC transporter permease [K02011]
G7047_03650: putative 2-aminoethylphosphonate ABC transporter permease subunit [K02011]
G7047_05965: iron ABC transporter permease [K02011]
G7047_07605: iron ABC transporter permease [K02011]
G7047_26120: putative 2-aminoethylphosphonate ABC transporter ATP-binding protein [K02010; EC 7.2.2.7]
G7047_03045: ABC transporter ATP-binding protein [K02010; EC 7.2.2.7]
G7047_03655: ATP-binding cassette domain-containing protein [K02010; EC 7.2.2.7]
G7047_05970: ABC transporter ATP-binding protein [K02010; EC 7.2.2.7]
G7047_07610: ABC transporter ATP-binding protein [K02010; EC 7.2.2.7]
proX (G7047_03220): glycine betaine/L-proline ABC transporter substrate-binding protein ProX [K02002]
proX (G7047_03225): glycine betaine/L-proline ABC transporter substrate-binding protein ProX [K02002]
proW (G7047_03230): glycine betaine/L-proline ABC transporter permease ProW [K02001]
proV (G7047_03235): glycine betaine/L-proline ABC transporter ATP-binding protein ProV [K02000; EC 7.6.2.9]
ugpC (G7047_11005): sn-glycerol-3-phosphate ABC transporter ATP-binding protein UgpC [K10112; EC 7.5.2.-]
G7047_17445: ABC transporter substrate-binding protein [K07323]
mlaD (G7047_17455): outer membrane lipid asymmetry maintenance protein MlaD [K02067]
G7047_21595: MCE family protein [K02067]
G7047_12770: MCE family protein [K02067]
mlaE (G7047_17460): lipid asymmetry maintenance ABC transporter permease subunit MlaE [K02066]
G7047_21605: ABC transporter permease [K02066]
G7047_12775: ABC transporter permease [K02066]
G7047_17440: STAS domain-containing protein [K07122]
G7047_17465: ABC transporter ATP-binding protein [K02065]
G7047_21600: ATP-binding cassette domain-containing protein [K02065]
G7047_15810: BMP family ABC transporter substrate-binding protein [K07335]
G7047_15815: BMP family ABC transporter substrate-binding protein [K07335]
G7047_22385: BMP family ABC transporter substrate-binding protein [K07335]
G7047_00350: BMP family ABC transporter substrate-binding protein [K07335]
G7047_01880: BMP family ABC transporter substrate-binding protein [K07335]
G7047_15825: ABC transporter permease [K23535]
G7047_22395: ABC transporter permease [K23535]
G7047_15820: ABC transporter permease [K23536]
G7047_22400: ABC transporter permease [K23536]
G7047_15830: ABC transporter ATP-binding protein [K23537]
G7047_22390: ABC transporter ATP-binding protein [K23537]
G7047_20870: sugar ABC transporter substrate-binding protein [K10439]
G7047_28780: sugar ABC transporter substrate-binding protein [K10439]
G7047_20860: ABC transporter permease [K10440]
G7047_28790: ABC transporter permease [K10440]
G7047_20865: sugar ABC transporter ATP-binding protein [K10441; EC 7.5.2.7]
G7047_28785: sugar ABC transporter ATP-binding protein [K10441; EC 7.5.2.7]
rbsD (G7047_20845): D-ribose pyranase [K06726; EC 5.4.99.62]
G7047_20550: carbohydrate ABC transporter substrate-binding protein [K17321]
G7047_20565: sugar ABC transporter permease [K17322]
G7047_20560: carbohydrate ABC transporter permease [K17323]
G7047_20575: ABC transporter ATP-binding protein [K17324]
G7047_20570: ABC transporter ATP-binding protein [K17325]
ugpB (G7047_17005): sn-glycerol-3-phosphate ABC transporter substrate-binding protein UgpB [K05813]
ugpA (G7047_17010): sn-glycerol-3-phosphate ABC transporter permease UgpA [K05814]
ugpE (G7047_17015): sn-glycerol-3-phosphate ABC transporter permease UgpE [K05815]
ugpC (G7047_17020): sn-glycerol-3-phosphate ABC transporter ATP-binding protein UgpC [K05816; EC 7.6.2.10]
pstS (G7047_12940): phosphate ABC transporter substrate-binding protein PstS [K02040]
pstC (G7047_12935): phosphate ABC transporter permease PstC [K02037]
pstA (G7047_12930): phosphate ABC transporter permease PstA [K02038]
pstB (G7047_12925): phosphate ABC transporter ATP-binding protein PstB [K02036; EC 7.3.2.1]
phnD (G7047_26820): phosphate/phosphite/phosphonate ABC transporter substrate-binding protein [K02044]
phnE (G7047_26805): phosphonate ABC transporter, permease protein PhnE [K02042]
phnE (G7047_26810): phosphonate ABC transporter, permease protein PhnE [K02042]
phnC (G7047_26815): phosphonate ABC transporter ATP-binding protein [K02041; EC 7.3.2.2]
G7047_23320: transporter substrate-binding domain-containing protein [K10001]
G7047_18840: transporter substrate-binding domain-containing protein [K10001]
G7047_18830: amino acid ABC transporter permease [K10002]
G7047_18835: amino acid ABC transporter permease [K10003]
G7047_18825: amino acid ABC transporter ATP-binding protein [K10004; EC 7.4.2.1]
G7047_13080: ABC transporter substrate-binding protein [K01999]
G7047_14510: ABC transporter substrate-binding protein [K01999]
G7047_15945: ABC transporter substrate-binding protein [K01999]
G7047_15950: ABC transporter substrate-binding protein [K01999]
G7047_17785: ABC transporter substrate-binding protein [K01999]
G7047_18060: ABC transporter substrate-binding protein [K01999]
G7047_20130: ABC transporter substrate-binding protein [K01999]
G7047_20445: ABC transporter substrate-binding protein [K01999]
G7047_22355: ABC transporter substrate-binding protein [K01999]
G7047_24800: ABC transporter substrate-binding protein [K01999]
G7047_24965: ABC transporter substrate-binding protein [K01999]
G7047_26165: ABC transporter substrate-binding protein [K01999]
G7047_27290: ABC transporter substrate-binding protein [K01999]
G7047_27665: branched-chain amino acid ABC transporter substrate-binding protein [K01999]
G7047_03300: transporter substrate-binding domain-containing protein [K01999]
G7047_03835: branched-chain amino acid ABC transporter substrate-binding protein [K01999]
G7047_04805: ABC transporter substrate-binding protein [K01999]
G7047_05160: ABC transporter substrate-binding protein [K01999]
G7047_05760: ABC transporter substrate-binding protein [K01999]
G7047_05810: ABC transporter substrate-binding protein [K01999]
G7047_07515: ABC transporter substrate-binding protein [K01999]
G7047_08000: branched-chain amino acid ABC transporter substrate-binding protein [K01999]
G7047_08075: branched-chain amino acid ABC transporter substrate-binding protein [K01999]
G7047_09450: ABC transporter substrate-binding protein [K01999]
G7047_09770: amino acid ABC transporter substrate-binding protein [K01999]
G7047_09940: ABC transporter substrate-binding protein [K01999]
G7047_10375: ABC transporter substrate-binding protein [K01999]
G7047_11250: ABC transporter substrate-binding protein [K01999]
G7047_12330: ABC transporter substrate-binding protein [K01999]
G7047_11255: branched-chain amino acid ABC transporter permease [K01997]
G7047_13060: branched-chain amino acid ABC transporter permease [K01997]
G7047_15940: branched-chain amino acid ABC transporter permease [K01997]
G7047_17610: branched-chain amino acid ABC transporter permease [K01997]
G7047_17780: branched-chain amino acid ABC transporter permease [K01997]
G7047_20120: branched-chain amino acid ABC transporter permease [K01997]
G7047_20440: branched-chain amino acid ABC transporter permease [K01997]
G7047_22360: branched-chain amino acid ABC transporter permease [K01997]
G7047_24830: ABC transporter permease [K01997]
G7047_24970: branched-chain amino acid ABC transporter permease [K01997]
G7047_26185: branched-chain amino acid ABC transporter permease [K01997]
G7047_27670: branched-chain amino acid ABC transporter permease [K01997]
G7047_04800: branched-chain amino acid ABC transporter permease [K01997]
G7047_05165: branched-chain amino acid ABC transporter permease [K01997]
G7047_05755: branched-chain amino acid ABC transporter permease [K01997]
G7047_05800: branched-chain amino acid ABC transporter permease [K01997]
G7047_05920: branched-chain amino acid ABC transporter permease [K01997]
G7047_07495: branched-chain amino acid ABC transporter permease [K01997]
livH (G7047_08070): high-affinity branched-chain amino acid ABC transporter permease LivH [K01997]
G7047_09775: branched-chain amino acid ABC transporter permease [K01997]
G7047_09935: branched-chain amino acid ABC transporter permease [K01997]
G7047_12335: branched-chain amino acid ABC transporter permease [K01997]
G7047_13055: branched-chain amino acid ABC transporter permease [K01998]
G7047_15935: branched-chain amino acid ABC transporter permease [K01998]
G7047_17605: ABC transporter ATP-binding protein [K01998]
G7047_17775: branched-chain amino acid ABC transporter permease [K01998]
G7047_20125: branched-chain amino acid ABC transporter permease [K01998]
G7047_20435: branched-chain amino acid ABC transporter ATP-binding protein/permease [K01995]
G7047_22365: branched-chain amino acid ABC transporter permease [K01998]
G7047_24975: branched-chain amino acid ABC transporter ATP-binding protein/permease [K01995]
G7047_26190: branched-chain amino acid ABC transporter permease [K01998]
G7047_04795: branched-chain amino acid ABC transporter permease [K01998]
G7047_05170: branched-chain amino acid ABC transporter permease [K01998]
G7047_05750: branched-chain amino acid ABC transporter permease [K01998]
G7047_05805: branched-chain amino acid ABC transporter permease [K01998]
G7047_05925: branched-chain amino acid ABC transporter permease [K01998]
G7047_07500: branched-chain amino acid ABC transporter permease [K01998]
G7047_08065: high-affinity branched-chain amino acid ABC transporter permease LivM [K01998]
G7047_09780: branched-chain amino acid ABC transporter permease [K01998]
G7047_09930: branched-chain amino acid ABC transporter permease [K01998]
G7047_11260: branched-chain amino acid ABC transporter permease [K01998]
G7047_12340: branched-chain amino acid ABC transporter permease [K01998]
G7047_13070: ABC transporter ATP-binding protein [K01995]
G7047_15960: ABC transporter ATP-binding protein [K01995]
G7047_17600: ABC transporter ATP-binding protein [K01995]
G7047_17770: ABC transporter ATP-binding protein [K01995]
G7047_20115: ABC transporter ATP-binding protein [K01995]
G7047_22370: ABC transporter ATP-binding protein [K01995]
G7047_24835: ABC transporter ATP-binding protein [K01995]
G7047_26195: ABC transporter ATP-binding protein [K01995]
G7047_27680: ABC transporter ATP-binding protein [K01995]
G7047_04790: ABC transporter ATP-binding protein [K01995]
G7047_05175: ABC transporter ATP-binding protein [K01995]
G7047_05745: ABC transporter ATP-binding protein [K01995]
G7047_05795: ABC transporter ATP-binding protein [K01995]
G7047_05930: ABC transporter ATP-binding protein [K01995]
G7047_07505: ABC transporter ATP-binding protein [K01995]
livG (G7047_08060): high-affinity branched-chain amino acid ABC transporter ATP-binding protein LivG [K01995]
G7047_09785: ABC transporter ATP-binding protein [K01995]
G7047_09925: ABC transporter ATP-binding protein [K01995]
G7047_11265: ABC transporter ATP-binding protein [K01995]
G7047_12345: ABC transporter ATP-binding protein [K01995]
G7047_13065: ABC transporter ATP-binding protein [K01996]
G7047_15955: ABC transporter ATP-binding protein [K01996]
G7047_17595: ABC transporter ATP-binding protein [K01996]
G7047_17765: ABC transporter ATP-binding protein [K01996]
G7047_20135: ABC transporter ATP-binding protein [K01996]
G7047_20430: ABC transporter ATP-binding protein [K01996]
G7047_22375: ABC transporter ATP-binding protein [K01996]
G7047_24840: ABC transporter ATP-binding protein [K01996]
G7047_24980: ABC transporter ATP-binding protein [K01996]
G7047_26200: ABC transporter ATP-binding protein [K01996]
G7047_27685: ABC transporter ATP-binding protein [K01996]
G7047_04785: ABC transporter ATP-binding protein [K01996]
G7047_05180: ABC transporter ATP-binding protein [K01996]
G7047_05740: ABC transporter ATP-binding protein [K01996]
G7047_05815: ABC transporter ATP-binding protein [K01996]
G7047_05935: ABC transporter ATP-binding protein [K01996]
G7047_07510: ABC transporter ATP-binding protein [K01996]
G7047_08055: ABC transporter ATP-binding protein [K01996]
G7047_09790: ABC transporter ATP-binding protein [K01996]
G7047_09920: ABC transporter ATP-binding protein [K01996]
G7047_11270: ABC transporter ATP-binding protein [K01996]
G7047_12350: ABC transporter ATP-binding protein [K01996]
G7047_17725: MetQ/NlpA family ABC transporter substrate-binding protein [K02073]
G7047_03710: ABC transporter substrate-binding protein [K02073]
G7047_04860: metal ABC transporter substrate-binding protein [K02073]
G7047_11390: MetQ/NlpA family ABC transporter substrate-binding protein [K02073]
G7047_17715: ABC transporter permease [K02072]
G7047_11410: ABC transporter permease [K02072]
G7047_17720: ATP-binding cassette domain-containing protein [K02071]
G7047_11415: methionine ABC transporter ATP-binding protein [K02071]
urtA (G7047_18580): urea ABC transporter substrate-binding protein [K11959]
urtA (G7047_22985): urea ABC transporter substrate-binding protein [K11959]
urtA (G7047_03260): urea ABC transporter substrate-binding protein [K11959]
urtB (G7047_18575): urea ABC transporter permease subunit UrtB [K11960]
urtB (G7047_22980): urea ABC transporter permease subunit UrtB [K11960]
urtB (G7047_03265): urea ABC transporter permease subunit UrtB [K11960]
urtC (G7047_18570): urea ABC transporter permease subunit UrtC [K11961]
urtC (G7047_22975): urea ABC transporter permease subunit UrtC [K11961]
urtC (G7047_03270): urea ABC transporter permease subunit UrtC [K11961]
urtD (G7047_18565): urea ABC transporter ATP-binding protein UrtD [K11962]
urtD (G7047_22970): urea ABC transporter ATP-binding protein UrtD [K11962]
urtD (G7047_03275): urea ABC transporter ATP-binding protein UrtD [K11962]
urtE (G7047_18560): urea ABC transporter ATP-binding subunit UrtE [K11963]
urtE (G7047_22965): urea ABC transporter ATP-binding subunit UrtE [K11963]
urtE (G7047_03280): urea ABC transporter ATP-binding subunit UrtE [K11963]
G7047_11740: ABC transporter substrate-binding protein [K13893]
yejB (G7047_11735): microcin C ABC transporter permease YejB [K13894]
G7047_11725: ABC transporter permease [K13895]
G7047_11720: ABC transporter ATP-binding protein [K13896]
G7047_29085: DUF4198 domain-containing protein [K10094]
G7047_11365: biotin transporter BioY [K03523]
G7047_11360: energy-coupling factor transporter transmembrane protein EcfT [K16783]
G7047_11355: ABC transporter ATP-binding protein [K16784; EC 7.6.2.-]
G7047_16340: ABC transporter permease [K09690]
G7047_18320: ABC transporter permease [K09690]
G7047_19475: ABC transporter permease [K09690]
G7047_07265: ABC transporter permease [K09690]
G7047_16345: ABC transporter ATP-binding protein [K09691; EC 7.5.2.14]
G7047_18315: ABC transporter ATP-binding protein [K09691; EC 7.5.2.14]
G7047_19470: ABC transporter ATP-binding protein [K09691; EC 7.5.2.14]
G7047_07260: ABC transporter ATP-binding protein [K09691; EC 7.5.2.14]
G7047_00855: lipoprotein-releasing ABC transporter permease subunit [K09808]
lolD (G7047_00860): lipoprotein-releasing ABC transporter ATP-binding protein LolD [K09810; EC 7.6.2.-]
lptF (G7047_07980): LPS export ABC transporter permease LptF [K07091]
lptG (G7047_07975): LPS export ABC transporter permease LptG [K11720]
lptB (G7047_20990): LPS export ABC transporter ATP-binding protein [K06861; EC 7.5.2.5]
G7047_01910: ABC transporter permease [K19341]
G7047_01915: ABC transporter ATP-binding protein [K19340]
G7047_02725: ABC transporter ATP-binding protein [K14698; EC 7.-.-.-]
G7047_06880: ABC transporter ATP-binding protein [K14698; EC 7.-.-.-]
G7047_02735: ABC transporter ATP-binding protein [K14699; EC 7.-.-.-]
G7047_06885: ABC transporter ATP-binding protein [K14699; EC 7.-.-.-]
msbA (G7047_07210): lipid A export permease/ATP-binding protein MsbA [K11085; EC 7.5.2.6]
G7047_19135: ABC transporter ATP-binding protein/permease [K24821]
G7047_09220: ABC transporter ATP-binding protein [K18893]
G7047_18635: type I secretion system permease/ATPase [K12541]
cydC (G7047_03915): thiol reductant ABC exporter subunit CydC [K16012]
cydD (G7047_03910): thiol reductant ABC exporter subunit CydD [K16013]
G7047_10120: ATP-binding cassette domain-containing protein [K05685; EC 7.6.2.-]
G7047_02605: cyclic peptide export ABC transporter [K06160]
G7047_01250: ABC transporter ATP-binding protein/permease [K02471]
